Chorismate biosynthesis in Micromonospora radicis

Class: Metabolic intermediate biosynthesis. Proteins placed by automatic annotation (unreviewed entries).

Sub-pathway: chorismate from D-erythrose 4-phosphate and phosphoenolpyruvate
Step 1 of 7: 3-deoxy-7-phosphoheptulonate synthase (EC 2.5.1.54). Genes: D2L64_19315 (A0A418MRQ2), D2L64_12830 (A0A418MV47)
  D-erythrose 4-phosphate + phosphoenolpyruvate + H2O = 7-phospho-2-dehydro-3-deoxy-D-arabino-heptonate + phosphate [RHEA:14717]
Step 2 of 7: 3-dehydroquinate synthase (EC 4.2.3.4). Genes: aroB (D2L64_14490, A0A418MU75)
  7-phospho-2-dehydro-3-deoxy-D-arabino-heptonate = 3-dehydroquinate + phosphate [RHEA:21968]
Step 3 of 7: 3-dehydroquinate dehydratase (EC 4.2.1.10). Genes: aroQ (D2L64_14485, A0A418MTW4)
  3-dehydroquinate = 3-dehydroshikimate + H2O [RHEA:21096]
Step 5 of 7: shikimate kinase (EC 2.7.1.71). Genes: aroK (D2L64_14495, A0A418MUA0)
  shikimate + ATP = 3-phosphoshikimate + ADP + H(+) [RHEA:13121]
Step 6 of 7: 3-phosphoshikimate 1-carboxyvinyltransferase (EC 2.5.1.19). Genes: aroA (D2L64_21110, A0A418MQU5)
  3-phosphoshikimate + phosphoenolpyruvate = 5-O-(1-carboxyvinyl)-3-phosphoshikimate + phosphate [RHEA:21256]
Step 7 of 7: chorismate synthase (EC 4.2.3.5). Genes: aroC (D2L64_14500, A0A418MU83)
  5-O-(1-carboxyvinyl)-3-phosphoshikimate = chorismate + phosphate [RHEA:21020]
